# Phytohormone action > abscisic acid > transport > abscisic acid transporter (AIT)

Organism: Triticum aestivum
Source: MapMan bin assignment (PLAZA 5.0)

Genes assigned to this bin (3):
- LOC123148070 (protein NRT1/ PTR FAMILY 4.6)
- LOC123159337 (protein NRT1/ PTR FAMILY 4.6)
- LOC123166326 (protein NRT1/ PTR FAMILY 4.6)

Identifier: 11.1.4.1
Parent bin: Phytohormone action > abscisic acid > transport
